flavonoid biosynthesis

Organism: Sorghum bicolor
Source: SorghumCyc 1.0.1 (computationally predicted pathway/genome database)

Reaction steps:
1. coenzyme A + 4-coumarate + ATP => coumaroyl-CoA + diphosphate + AMP (EC 6.2.1.12; 4-COUMARATE--COA-LIGASE-RXN)
   enzyme: 4-coumarate--CoA ligase 1, putative, encoded by Sb03g035250.1 (SB03G035250.1), Sb03g035250.2 (SB03G035250.2), Sb03g042910.1 (SB03G042910.1), Sb02g001045.1 (SB02G001045.1), Sb02g001050.1 (SB02G001050.1), Sb02g020270.1 (SB02G020270.1), Sb01g046790.1 (SB01G046790.1), Sb01g046790.2 (SB01G046790.2), Sb01g047615.1 (SB01G047615.1), Sb01g016420.1 (SB01G016420.1), Sb01g016630.1 (SB01G016630.1), Sb01g048050.1 (SB01G048050.1), Sb01g048080.1 (SB01G048080.1), Sb01g048090.1 (SB01G048090.1), Sb01g048200.1 (SB01G048200.1), Sb10g009600.1 (SB10G009600.1), Sb10g009610.1 (SB10G009610.1), Sb10g010940.1 (SB10G010940.1), Sb10g012080.1 (SB10G012080.1), Sb01g048390.1 (SB01G048390.1), Sb10g026130.1 (SB10G026130.1), Sb01g027820.1 (SB01G027820.1), Sb07g007810.1 (SB07G007810.1), Sb07g022040.1 (SB07G022040.1), Sb06g016630.1 (SB06G016630.1), Sb06g032750.1 (SB06G032750.1), Sb06g033410.1 (SB06G033410.1), Sb04g001460.1 (SB04G001460.1), Sb04g005210.1 (SB04G005210.1), Sb01g037600.1 (SB01G037600.1), Sb01g037610.1 (SB01G037610.1), Sb04g031010.1 (SB04G031010.1), Sb03g000610.1 (SB03G000610.1)
2. coumaroyl-CoA + 3 malonyl-CoA => naringenin chalcone + 3 CO2 + 4 coenzyme A (EC 2.3.1.74; NARINGENIN-CHALCONE-SYNTHASE-RXN)
   enzyme: chalcone synthase 1, putative, expressed, encoded by Sb03g009970.1 (SB03G009970.1), Sb02g001870.1 (SB02G001870.1), Sb02g009850.1 (SB02G009850.1), Sb02g034010.1 (SB02G034010.1), Sb02g034020.1 (SB02G034020.1), Sb02g034030.1 (SB02G034030.1), Sb01g018950.1 (SB01G018950.1), Sb08g001230.1 (SB08G001230.1), Sb08g003170.1 (SB08G003170.1), Sb07g004700.1 (SB07G004700.1), Sb07g024260.1 (SB07G024260.1), Sb05g008850.1 (SB05G008850.1), Sb05g010090.1 (SB05G010090.1), Sb05g019820.1 (SB05G019820.1), Sb05g019826.1 (SB05G019826.1), Sb05g019850.1 (SB05G019850.1), Sb05g019856.1 (SB05G019856.1), Sb05g019870.1 (SB05G019870.1), Sb05g019890.1 (SB05G019890.1), Sb05g019910.1 (SB05G019910.1), Sb05g019930.1 (SB05G019930.1), Sb05g019940.1 (SB05G019940.1), Sb05g019950.1 (SB05G019950.1), Sb05g020150.1 (SB05G020150.1), Sb05g020160.1 (SB05G020160.1), Sb05g020170.1 (SB05G020170.1), Sb05g020180.1 (SB05G020180.1), Sb05g020190.1 (SB05G020190.1), Sb05g020200.1 (SB05G020200.1), Sb05g020210.1 (SB05G020210.1), Sb05g020220.1 (SB05G020220.1), Sb05g020230.1 (SB05G020230.1), Sb05g022500.1 (SB05G022500.1), Sb05g022510.1 (SB05G022510.1), Sb04g022590.1 (SB04G022590.1), Sb04g022860.1 (SB04G022860.1)
   enzyme: chalcone synthase 3, putative, expressed, encoded by Sb04g020680.1 (SB04G020680.1)
3. naringenin chalcone => naringenin (EC 5.5.1.6; APIGNAR-RXN)
   no enzyme is linked to this step in the database
4. naringenin + O2 + α-ketoglutarate => CO2 + succinate + dihydrokaempferol (EC 1.14.11.9; NARINGENIN-3-DIOXYGENASE-RXN)
   enzyme: naringenin 3-dioxygenase, encoded by Sb06g031790.1 (SB06G031790.1)
5. coumaroyl-CoA + 3 malonyl-CoA + NADPH => isoliquiritigenin + 4 coenzyme A + 3 CO2 + NADP+ + H2O (EC 2.3.1.170; RXN-3142)
   enzyme: chalcone synthase, putative, encoded by Sb08g003170.1 (SB08G003170.1), Sb08g001230.1 (SB08G001230.1), Sb07g024260.1 (SB07G024260.1), Sb07g004700.1 (SB07G004700.1), Sb05g022510.1 (SB05G022510.1), Sb05g022500.1 (SB05G022500.1), Sb05g020230.1 (SB05G020230.1), Sb05g020220.1 (SB05G020220.1), Sb05g020210.1 (SB05G020210.1), Sb05g020200.1 (SB05G020200.1), Sb05g020190.1 (SB05G020190.1), Sb05g020180.1 (SB05G020180.1), Sb05g020170.1 (SB05G020170.1), Sb05g020160.1 (SB05G020160.1), Sb05g020150.1 (SB05G020150.1), Sb05g019950.1 (SB05G019950.1), Sb05g019940.1 (SB05G019940.1), Sb05g019930.1 (SB05G019930.1), Sb05g019910.1 (SB05G019910.1), Sb05g019890.1 (SB05G019890.1), Sb05g019870.1 (SB05G019870.1), Sb05g019856.1 (SB05G019856.1), Sb05g019850.1 (SB05G019850.1), Sb05g019826.1 (SB05G019826.1), Sb05g019820.1 (SB05G019820.1), Sb05g010090.1 (SB05G010090.1), Sb05g008850.1 (SB05G008850.1), Sb04g022860.1 (SB04G022860.1), Sb04g022590.1 (SB04G022590.1), Sb04g020680.1 (SB04G020680.1), Sb03g009970.1 (SB03G009970.1), Sb02g034030.1 (SB02G034030.1), Sb02g034020.1 (SB02G034020.1), Sb02g034010.1 (SB02G034010.1), Sb02g009850.1 (SB02G009850.1), Sb02g001870.1 (SB02G001870.1), Sb01g018950.1 (SB01G018950.1)
   follows step 1

Genes (73): Sb03g035250.1, Sb03g035250.2, Sb03g042910.1, Sb02g001045.1, Sb02g001050.1, Sb02g020270.1, Sb01g046790.1, Sb01g046790.2, Sb01g047615.1, Sb01g016420.1, Sb01g016630.1, Sb01g048050.1, Sb01g048080.1, Sb01g048090.1, Sb01g048200.1, Sb10g009600.1, Sb10g009610.1, Sb10g010940.1, Sb10g012080.1, Sb01g048390.1, Sb10g026130.1, Sb01g027820.1, Sb07g007810.1, Sb07g022040.1, Sb06g016630.1, Sb06g032750.1, Sb06g033410.1, Sb04g001460.1, Sb04g005210.1, Sb01g037600.1, Sb01g037610.1, Sb04g031010.1, Sb03g000610.1, Sb03g009970.1, Sb02g001870.1, Sb02g009850.1, Sb02g034010.1, Sb02g034020.1, Sb02g034030.1, Sb01g018950.1, Sb08g001230.1, Sb08g003170.1, Sb07g004700.1, Sb07g024260.1, Sb05g008850.1, Sb05g010090.1, Sb05g019820.1, Sb05g019826.1, Sb05g019850.1, Sb05g019856.1, Sb05g019870.1, Sb05g019890.1, Sb05g019910.1, Sb05g019930.1, Sb05g019940.1, Sb05g019950.1, Sb05g020150.1, Sb05g020160.1, Sb05g020170.1, Sb05g020180.1, Sb05g020190.1, Sb05g020200.1, Sb05g020210.1, Sb05g020220.1, Sb05g020230.1, Sb05g022500.1, Sb05g022510.1, Sb04g020680.1, Sb04g022590.1, Sb04g022860.1, Sb06g031790.1, Sb04g008910.1, Sb01g003330.1

Identifier: PWY1F-FLAVSYN
Synonyms: flavonoid biosynthesis
Pathway class: Chalcones; Flavonoids
Linked pathways: 4-coumarate -> phenylpropanoid biosynthesis, initial reactions; naringenin -> ponciretin biosynthesis -> sakuranetin biosynthesis -> naringenin glycoside biosynthesis -> luteolin biosynthesis -> isoflavonoid biosynthesis II; isoliquiritigenin -> 6'-deoxychalcone metabolism -> isoflavonoid biosynthesis I; naringenin chalcone -> chalcone 2'-O-glucoside biosynthesis -> aurone biosynthesis; dihydrokaempferol -> flavonol biosynthesis -> leucopelargonidin and leucocyanidin biosynthesis
Expected taxonomic range: Magnoliophyta
Evidence: computational
